Pathway: Purine metabolism - Clavibacter capsici
KEGG pathway ccap00230
Organism: Clavibacter capsici (Prokaryotes > Bacteria > Actinomycetota > Clavibacter)
Derived from the reference map by orthology, which does not show that the pathway is active here.
Class: Metabolism > Nucleotide metabolism

Guanine ribonucleotide biosynthesis, IMP => GDP,GTP (module M00050, complete in this genome):
1) IMP => Xanthosine 5'-phosphate. IMP + NAD+ + H2O <=> Xanthosine 5'-phosphate + NADH + H+ (R01130, EC 1.1.1.205). Catalysed by IMP dehydrogenase: AES38_12360, AES38_12370.
2) Xanthosine 5'-phosphate => GMP. ATP + Xanthosine 5'-phosphate + Ammonia <=> AMP + Diphosphate + GMP (R01230, EC 6.3.5.2). Catalysed by GMP synthase (glutamine-hydrolysing): guaA (AES38_12335). Alternatively: ATP + Xanthosine 5'-phosphate + L-Glutamine + H2O <=> AMP + Diphosphate + GMP + L-Glutamate (R01231, EC 6.3.5.2). Catalysed by GMP synthase (glutamine-hydrolysing): guaA.
3) GMP <=> GDP. ATP + GMP <=> ADP + GDP (R00332, EC 2.7.4.8). Catalysed by guanylate kinase: AES38_08625.
4) GDP <=> GTP. ATP + GDP <=> ADP + GTP (R00330, EC 2.7.4.6). Catalysed by nucleoside-diphosphate kinase: AES38_07065.

Adenine ribonucleotide biosynthesis, IMP => ADP,ATP (module M00049, complete in this genome):
1) IMP => N6-(1,2-Dicarboxyethyl)-AMP. GTP + IMP + L-Aspartate <=> GDP + Orthophosphate + N6-(1,2-Dicarboxyethyl)-AMP (R01135, EC 6.3.4.4). Catalysed by adenylosuccinate synthase: AES38_02940.
2) N6-(1,2-Dicarboxyethyl)-AMP => AMP. N6-(1,2-Dicarboxyethyl)-AMP <=> Fumarate + AMP (R01083, EC 4.3.2.2). Catalysed by adenylosuccinate lyase: AES38_14390.
3) AMP <=> ADP. ATP + AMP <=> 2 ADP (R00127, EC 2.7.4.3). Catalysed by adenylate kinase: AES38_12550.
4) ADP <=> ATP. ATP + NDP <=> ADP + Nucleoside triphosphate (R00331, EC 2.7.4.6). Catalysed by nucleoside-diphosphate kinase: AES38_07065.

Deoxyribonucleotide biosynthesis, ADP/GDP/CDP/UDP => dATP/dGTP/dCTP/dUTP (module M00053, complete in this genome):
1) ADP => dADP. dADP + Thioredoxin disulfide + H2O <=> Thioredoxin + ADP (R02017, EC 1.17.4.1). Catalysed by ribonucleoside-diphosphate reductase alpha chain: AES38_11710; ribonucleoside-diphosphate reductase beta chain: AES38_11705.
2) dADP <=> dATP. ATP + dADP <=> ADP + dATP (R01137, EC 2.7.4.6). Catalysed by nucleoside-diphosphate kinase: AES38_07065.
3) New starting compound: GDP => dGDP. dGDP + Thioredoxin disulfide + H2O <=> GDP + Thioredoxin (R02019, EC 1.17.4.1). Catalysed by ribonucleoside-diphosphate reductase alpha chain: AES38_11710; ribonucleoside-diphosphate reductase beta chain: AES38_11705.
4) dGDP <=> dGTP. ATP + dGDP <=> ADP + dGTP (R01857, EC 2.7.4.6). Catalysed by nucleoside-diphosphate kinase: AES38_07065.
5) New starting compound: CDP => dCDP. dCDP + Thioredoxin disulfide + H2O <=> Thioredoxin + CDP (R02024, EC 1.17.4.1). Catalysed by ribonucleoside-diphosphate reductase alpha chain: AES38_11710; ribonucleoside-diphosphate reductase beta chain: AES38_11705.
6) dCDP => dCTP. ATP + dCDP <=> ADP + dCTP (R02326, EC 2.7.4.6). Catalysed by nucleoside-diphosphate kinase: AES38_07065.
7) New starting compound: UDP => dUDP. dUDP + Thioredoxin disulfide + H2O <=> Thioredoxin + UDP (R02018, EC 1.17.4.1). Catalysed by ribonucleoside-diphosphate reductase alpha chain: AES38_11710; ribonucleoside-diphosphate reductase beta chain: AES38_11705.
8) dUDP => dUTP. ATP + dUDP <=> ADP + dUTP (R02331, EC 2.7.4.6). Catalysed by nucleoside-diphosphate kinase: AES38_07065.

De novo purine biosynthesis, PRPP + glutamine => IMP (module M00048, partly present):
1) 5-Phospho-alpha-D-ribose 1-diphosphate + L-Glutamine => 5-Phosphoribosylamine. 5-Phosphoribosylamine + Diphosphate + L-Glutamate <=> L-Glutamine + 5-Phospho-alpha-D-ribose 1-diphosphate + H2O (R01072, EC 2.4.2.14). Catalysed by amidophosphoribosyltransferase: AES38_03230.
2) 5-Phosphoribosylamine => 5'-Phosphoribosylglycinamide. ATP + 5-Phosphoribosylamine + Glycine <=> ADP + Orthophosphate + 5'-Phosphoribosylglycinamide (R04144, EC 6.3.4.13). Catalysed by phosphoribosylamine---glycine ligase: AES38_03215.
3) 5'-Phosphoribosylglycinamide => 5'-Phosphoribosyl-N-formylglycinamide. 10-Formyltetrahydrofolate + 5'-Phosphoribosylglycinamide <=> Tetrahydrofolate + 5'-Phosphoribosyl-N-formylglycinamide (R04325, EC 2.1.2.2). Catalysed by phosphoribosylglycinamide formyltransferase 1: AES38_12290.
4) 5'-Phosphoribosyl-N-formylglycinamide => 2-(Formamido)-N1-(5'-phosphoribosyl)acetamidine. ATP + 5'-Phosphoribosyl-N-formylglycinamide + L-Glutamine + H2O <=> ADP + Orthophosphate + 2-(Formamido)-N1-(5'-phosphoribosyl)acetamidine + L-Glutamate (R04463, EC 6.3.5.3). Catalysed by phosphoribosylformylglycinamidine synthase subunit PurS: AES38_03120; phosphoribosylformylglycinamidine synthase subunit PurQ / glutaminase: AES38_03115; phosphoribosylformylglycinamidine synthase subunit PurL: AES38_03110.
5) 2-(Formamido)-N1-(5'-phosphoribosyl)acetamidine => Aminoimidazole ribotide. ATP + 2-(Formamido)-N1-(5'-phosphoribosyl)acetamidine <=> ADP + Orthophosphate + Aminoimidazole ribotide (R04208, EC 6.3.3.1). Catalysed by phosphoribosylformylglycinamidine cyclo-ligase: AES38_03235.
6) Aminoimidazole ribotide => 5-Carboxyamino-1-(5-phospho-D-ribosyl)imidazole. Reaction R07404. No gene is listed for this step.
7) 5-Carboxyamino-1-(5-phospho-D-ribosyl)imidazole <=> 1-(5-Phospho-D-ribosyl)-5-amino-4-imidazolecarboxylate (R07405, EC 5.4.99.18). Catalysed by 5-(carboxyamino)imidazole ribonucleotide mutase: AES38_04565.
8) 1-(5-Phospho-D-ribosyl)-5-amino-4-imidazolecarboxylate <=> 1-(5'-Phosphoribosyl)-5-amino-4-(N-succinocarboxamide)-imidazole. ATP + 1-(5-Phospho-D-ribosyl)-5-amino-4-imidazolecarboxylate + L-Aspartate <=> ADP + Orthophosphate + 1-(5'-Phosphoribosyl)-5-amino-4-(N-succinocarboxamide)-imidazole (R04591, EC 6.3.2.6). Catalysed by phosphoribosylaminoimidazole-succinocarboxamide synthase: AES38_03210.
9) 1-(5'-Phosphoribosyl)-5-amino-4-(N-succinocarboxamide)-imidazole <=> 1-(5'-Phosphoribosyl)-5-amino-4-imidazolecarboxamide. 1-(5'-Phosphoribosyl)-5-amino-4-(N-succinocarboxamide)-imidazole <=> Fumarate + 1-(5'-Phosphoribosyl)-5-amino-4-imidazolecarboxamide (R04559, EC 4.3.2.2). Catalysed by adenylosuccinate lyase: AES38_14390.
10) 1-(5'-Phosphoribosyl)-5-amino-4-imidazolecarboxamide => 1-(5'-Phosphoribosyl)-5-formamido-4-imidazolecarboxamide. 10-Formyltetrahydrofolate + 1-(5'-Phosphoribosyl)-5-amino-4-imidazolecarboxamide <=> Tetrahydrofolate + 1-(5'-Phosphoribosyl)-5-formamido-4-imidazolecarboxamide (R04560, EC 2.1.2.3). Catalysed by phosphoribosylaminoimidazolecarboxamide formyltransferase / IMP cyclohydrolase: purH (AES38_12285).
11) 1-(5'-Phosphoribosyl)-5-formamido-4-imidazolecarboxamide <=> IMP. IMP + H2O <=> 1-(5'-Phosphoribosyl)-5-formamido-4-imidazolecarboxamide (R01127, EC 3.5.4.10). Catalysed by phosphoribosylaminoimidazolecarboxamide formyltransferase / IMP cyclohydrolase: purH.

Adenine ribonucleotide degradation, AMP => Urate (module M00958, partly present):
1) AMP => IMP. Reaction R00181. No gene is listed for this step.
2) IMP => Inosine. IMP + H2O <=> Inosine + Orthophosphate (R01126, EC 3.1.3.5). Catalysed by 5'-nucleotidase: AES38_05210; 5'-nucleotidase: AES38_01885.
3) From the substrate of step 1: AMP => Adenosine. AMP + H2O <=> Adenosine + Orthophosphate (R00183, EC 3.1.3.5). Catalysed by 5'-nucleotidase: AES38_05210; 5'-nucleotidase: AES38_01885.
4) Adenosine => Inosine. Adenosine + H2O <=> Inosine + Ammonia (R01560, EC 3.5.4.4). Catalysed by adenosine deaminase: AES38_04450.
5) Inosine <=> Hypoxanthine. Inosine + Orthophosphate <=> Hypoxanthine + alpha-D-Ribose 1-phosphate (R01863, EC 2.4.2.1). Catalysed by purine-nucleoside phosphorylase: AES38_04480.
6) Hypoxanthine => Xanthine. Reaction R01768 or R01769. No gene is listed for this step.
7) Xanthine => Urate. Reaction R02103 or R02107. No gene is listed for this step.

Guanine ribonucleotide degradation, GMP => Urate (module M00959, partly present):
1) GMP => Guanosine. GMP + H2O <=> Guanosine + Orthophosphate (R01227, EC 3.1.3.5). Catalysed by 5'-nucleotidase: AES38_05210; 5'-nucleotidase: AES38_01885.
2) Guanosine <=> Guanine. Guanosine + Orthophosphate <=> Guanine + alpha-D-Ribose 1-phosphate (R02147, EC 2.4.2.1). Catalysed by purine-nucleoside phosphorylase: AES38_04480.
3) Guanine => Xanthine. Guanine + H2O <=> Xanthine + Ammonia (R01676, EC 3.5.4.3). Catalysed by guanine deaminase: AES38_09335.
4) Xanthine => Urate. Reaction R02103 or R02107. No gene is listed for this step.

Further reactions:
- D-Ribose 5-phosphate => 5-Phospho-alpha-D-ribose 1-diphosphate. ATP + D-Ribose 5-phosphate <=> AMP + 5-Phospho-alpha-D-ribose 1-diphosphate (R01049, EC 2.7.6.1). Catalysed by ribose-phosphate pyrophosphokinase: AES38_11100.
- 1-(5'-Phosphoribosyl)-5-amino-4-imidazolecarboxamide <=> 5-Amino-4-imidazolecarboxyamide. 1-(5'-Phosphoribosyl)-5-amino-4-imidazolecarboxamide + Diphosphate <=> 5-Amino-4-imidazolecarboxyamide + 5-Phospho-alpha-D-ribose 1-diphosphate (R04378, EC 2.4.2.7). Catalysed by adenine phosphoribosyltransferase: AES38_10010.
- Adenine => Hypoxanthine. Adenine + H2O <=> Hypoxanthine + Ammonia (R01244, EC 3.5.4.2). Catalysed by adenine deaminase: AES38_02810.
- Hypoxanthine => IMP. IMP + Diphosphate <=> Hypoxanthine + 5-Phospho-alpha-D-ribose 1-diphosphate (R01132, EC 2.4.2.8). Catalysed by hypoxanthine phosphoribosyltransferase: AES38_03775.
- Adenine <=> Deoxyadenosine. Deoxyadenosine + Orthophosphate <=> Adenine + 2-Deoxy-D-ribose 1-phosphate (R02557, EC 2.4.2.1). Catalysed by purine-nucleoside phosphorylase: AES38_04480.
- dAMP <=> dADP. ATP + dAMP <=> ADP + dADP (R01547, EC 2.7.4.3). Catalysed by adenylate kinase: AES38_12550.
- dAMP <=> Deoxyadenosine. dAMP + H2O <=> Deoxyadenosine + Orthophosphate (R02088, EC 3.1.3.5). Catalysed by 5'-nucleotidase: AES38_05210; 5'-nucleotidase: AES38_01885.
- Deoxyadenosine => Deoxyinosine. Deoxyadenosine + H2O <=> Deoxyinosine + Ammonia (R02556, EC 3.5.4.4). Catalysed by adenosine deaminase: AES38_04450.
- Deoxyinosine <=> Hypoxanthine. Deoxyinosine + Orthophosphate <=> Hypoxanthine + 2-Deoxy-D-ribose 1-phosphate (R02748, EC 2.4.2.1). Catalysed by purine-nucleoside phosphorylase: AES38_04480.
- AMP <=> Adenine. AMP + Diphosphate <=> Adenine + 5-Phospho-alpha-D-ribose 1-diphosphate (R00190, EC 2.4.2.7). Catalysed by adenine phosphoribosyltransferase: AES38_10010.
- Inosine => Hypoxanthine. Inosine + H2O <=> Hypoxanthine + D-Ribose (R01770, EC 3.2.2.2). Catalysed by inosine/uridine nucleosidase: rihB (AES38_04445).
- Adenosine <=> Adenine. Adenosine + Orthophosphate <=> Adenine + alpha-D-Ribose 1-phosphate (R01561, EC 2.4.2.1). Catalysed by purine-nucleoside phosphorylase: AES38_04480.
- Xanthine => Xanthosine 5'-phosphate. Xanthosine 5'-phosphate + Diphosphate <=> Xanthine + 5-Phospho-alpha-D-ribose 1-diphosphate (R02142, EC 2.4.2.8). Catalysed by hypoxanthine phosphoribosyltransferase: AES38_03775.
- Xanthosine 5'-phosphate => Xanthosine. Xanthosine 5'-phosphate + H2O <=> Xanthosine + Orthophosphate (R02719, EC 3.1.3.5). Catalysed by 5'-nucleotidase: AES38_05210; 5'-nucleotidase: AES38_01885.
- Xanthosine <=> Xanthine. Xanthosine + Orthophosphate <=> Xanthine + alpha-D-Ribose 1-phosphate (R02297, EC 2.4.2.1). Catalysed by purine-nucleoside phosphorylase: AES38_04480.
- ADP => P1,P4-Bis(5'-adenosyl)tetraphosphate. ADP + ATP <=> Orthophosphate + P1,P4-Bis(5'-adenosyl)tetraphosphate (R00126, EC 2.7.7.53). Catalysed by ATP adenylyltransferase: AES38_08825.
- 3',5'-Cyclic AMP => AMP. 3',5'-Cyclic AMP + H2O <=> AMP (R00191, EC 3.1.4.53). Catalysed by 3',5'-cyclic-AMP phosphodiesterase: AES38_01890.
- GMP => IMP. IMP + Ammonia + NADP+ <=> GMP + NADPH + H+ (R01134, EC 1.7.1.7). Catalysed by GMP reductase: AES38_06235.
- Guanine => GMP. GMP + Diphosphate <=> Guanine + 5-Phospho-alpha-D-ribose 1-diphosphate (R01229, EC 2.4.2.8). Catalysed by hypoxanthine phosphoribosyltransferase: AES38_03775.
- dGTP => dGMP. dGTP + H2O <=> dGMP + Diphosphate (R01855, EC 3.6.1.-). Catalysed by XTP/dITP diphosphohydrolase: AES38_06090.
- dGMP <=> Deoxyguanosine. dGMP + H2O <=> Deoxyguanosine + Orthophosphate (R01968, EC 3.1.3.5). Catalysed by 5'-nucleotidase: AES38_05210; 5'-nucleotidase: AES38_01885.
- dGMP <=> dGDP. ATP + dGMP <=> ADP + dGDP (R02090, EC 2.7.4.8). Catalysed by guanylate kinase: AES38_08625.
- N6-Succino-2-amino-2'-deoxyadenylate => dZMP. N6-Succino-2-amino-2'-deoxyadenylate <=> dZMP + Fumarate (R12851, EC 4.3.2.2). Catalysed by adenylosuccinate lyase: AES38_14390.
- dZMP => dZDP. dZMP + ATP <=> dZDP + ADP (R12852, EC 2.7.4.8). Catalysed by guanylate kinase: AES38_08625.
- dZDP => dZTP. dZDP + ATP <=> dZTP + ADP (R12853, EC 2.7.4.6). Catalysed by nucleoside-diphosphate kinase: AES38_07065.
- Deoxyguanosine <=> Guanine. Deoxyguanosine + Orthophosphate <=> Guanine + 2-Deoxy-D-ribose 1-phosphate (R01969, EC 2.4.2.1). Catalysed by purine-nucleoside phosphorylase: AES38_04480.
- dGTP => Deoxyguanosine. dGTP + H2O <=> Deoxyguanosine + Triphosphate (R01856, EC 3.1.5.1). Catalysed by dGTPase: AES38_07560.
- GTP => Guanosine 3'-diphosphate 5'-triphosphate. ATP + GTP <=> AMP + Guanosine 3'-diphosphate 5'-triphosphate (R00429, EC 2.7.6.5). Catalysed by GTP diphosphokinase / guanosine-3',5'-bis(diphosphate) 3'-diphosphatase: AES38_08770.
- Guanosine 3',5'-bis(diphosphate) <=> GDP. Guanosine 3',5'-bis(diphosphate) + H2O <=> GDP + Diphosphate (R00336, EC 3.1.7.2). Catalysed by GTP diphosphokinase / guanosine-3',5'-bis(diphosphate) 3'-diphosphatase: AES38_08770.
- IDP <=> ITP. ATP + IDP <=> ADP + ITP (R00722, EC 2.7.4.6). Catalysed by nucleoside-diphosphate kinase: AES38_07065.
- ITP => IMP. ITP + H2O <=> IMP + Diphosphate (R00720, EC 3.6.1.66). Catalysed by XTP/dITP diphosphohydrolase: AES38_06090.
- alpha-D-Ribose 1-phosphate <=> D-Ribose 5-phosphate (R01057, EC 5.4.2.2). Catalysed by phosphoglucomutase: AES38_02025.
- XTP => Xanthosine 5'-phosphate. XTP + H2O <=> Xanthosine 5'-phosphate + Diphosphate (R02720, EC 3.6.1.66). Catalysed by XTP/dITP diphosphohydrolase: AES38_06090.
- dIDP <=> dITP. ATP + dIDP <=> ADP + dITP (R03530, EC 2.7.4.6). Catalysed by nucleoside-diphosphate kinase: AES38_07065.
- dITP => 2'-Deoxyinosine 5'-phosphate. dITP + H2O <=> 2'-Deoxyinosine 5'-phosphate + Diphosphate (R03531, EC 3.6.1.66). Catalysed by XTP/dITP diphosphohydrolase: AES38_06090.
- Adenylyl sulfate => P1,P4-Bis(5'-adenosyl)tetraphosphate. Adenylyl sulfate + ATP <=> Sulfate + P1,P4-Bis(5'-adenosyl)tetraphosphate (R01618, EC 2.7.7.53). Catalysed by ATP adenylyltransferase: AES38_08825.

Modules complete in this genome:
- Adenine ribonucleotide biosynthesis, IMP => ADP,ATP (M00049)
- Guanine ribonucleotide biosynthesis, IMP => GDP,GTP (M00050)
- Deoxyribonucleotide biosynthesis, ADP/GDP/CDP/UDP => dATP/dGTP/dCTP/dUTP (M00053)
- PRPP biosynthesis, ribose-5P => PRPP (M00005)
